MapMan bin: Coenzyme metabolism > tetrapyrrol biosynthesis > 5-aminolevulinic acid formation > glutamyl-tRNA reductase regulation
Species: Trochodendron aralioides
Database: MapMan bin assignment (PLAZA 5.0)
Identifier: 7.12.1.3
Parent bin: Coenzyme metabolism > tetrapyrrol biosynthesis > 5-aminolevulinic acid formation
Child terms with annotated genes: Coenzyme metabolism > tetrapyrrol biosynthesis > 5-aminolevulinic acid formation > glutamyl-tRNA reductase regulation > regulatory factor (FLU) (2); Coenzyme metabolism > tetrapyrrol biosynthesis > 5-aminolevulinic acid formation > glutamyl-tRNA reductase regulation > regulatory factor (GluTRBP) (1)

Coenzyme metabolism > tetrapyrrol biosynthesis > 5-aminolevulinic acid formation > glutamyl-tRNA reductase regulation > regulatory factor (FLU) (2):
- TAR468G0014
- TAR626G1097

Coenzyme metabolism > tetrapyrrol biosynthesis > 5-aminolevulinic acid formation > glutamyl-tRNA reductase regulation > regulatory factor (GluTRBP) (1):
TAR383G0879
